N(7)-methylguanine-tRNA biosynthesis in Polynucleobacter kasalickyi

Class: tRNA modification. Proteins placed by automatic annotation (unreviewed entries).

Member: tRNA (guanine(46)-N(7))-methyltransferase (EC 2.1.1.33). Genes: trmB (SAMN06296008_10135, A0A1W1Y2R6)
  guanosine(46) in tRNA + S-adenosyl-L-methionine = N(7)-methylguanosine(46) in tRNA + S-adenosyl-L-homocysteine [RHEA:42708]
